Gut microbiome atlas model msp_0901: Porphyrin and chlorophyll metabolism
Organism: unclassified Blautia (metagenomic species pangenome msp_0901)
42 reactions.
The model file names no subsystems; reactions are grouped by the subsystem or pathway that their identifiers have in BiGG, VMH, KEGG or MetaCyc, so a group may be only a fragment of its pathway.

1. 5-Aminolevulinate hydro-lyase(adding 5-aminolevulinate and (rxn00029), EC 4.2.1.24
   2 5-Aminolevulinate → 2 H2O + H+ + Porphobilinogen  (cytosol)

2. Porphobilinogen ammonia-lyase (polymerizing) (rxn00060), EC 2.5.1.61, 4.3.1.8
   H2O + 4 Porphobilinogen → 4 NH3 + Hydroxymethylbilane  (cytosol)

3. Hydroxymethylbilane hydro-lyase(cyclizing) (rxn02264), EC 4.2.1.75
   Hydroxymethylbilane ⇌ H2O + UroporphyrinogenIII  (cytosol)

4. S-Adenosyl-L-methionine:uroporphyrin-III C-methyltransferase (rxn02287), EC 2.1.1.107
   2 S-Adenosyl-L-methionine + UroporphyrinogenIII ⇌ 2 S-Adenosyl-homocysteine + 2 H+ + Precorrin 2  (cytosol)

5. S-Adenosyl-L-methionine:precorrin-4 C20-methyltransferase (rxn02775), EC 2.1.1.130
   S-Adenosyl-L-methionine + H+ + Precorrin 2 ⇌ S-Adenosyl-homocysteine + Precorrin 3A  (cytosol)

6. S-Adenosyl-L-methionine:1-precorrin-6Y C5,15-methyltransferase (rxn03491), EC 2.1.1.132
   2 S-Adenosyl-L-methionine + Precorrin 6B ⇌ CO2 + 2 S-Adenosyl-homocysteine + 2 H+ + Precorrin 8  (cytosol)

7. S-Adenosyl-L-methionine:precorrin-3B C17-methyltransferase (rxn03513), EC 2.1.1.131
   S-Adenosyl-L-methionine + Precorrin 3B ⇌ S-Adenosyl-homocysteine + 2 H+ + Precorrin 4  (cytosol)

8. S-adenosyl-L-methionine:precorrin-4 C11 methyltransferase (rxn03514), EC 2.1.1.133
   S-Adenosyl-L-methionine + Precorrin 4 ⇌ S-Adenosyl-homocysteine + H+ + Precorrin 5  (cytosol)

9. precorrin-3B C17-methyltransferase (rxn04047), EC 2.1.1.131
   S-Adenosyl-L-methionine + Cobalt-precorrin 3 ⇌ S-Adenosyl-homocysteine + H+ + Cobalt-precorrin 4  (cytosol)

10. cobalt-precorrin-4 methyltransferase (rxn04048), EC 2.1.1.133
   S-Adenosyl-L-methionine + Cobalt-precorrin 4 ⇌ S-Adenosyl-homocysteine + Cobalt-precorrin 5  (cytosol)

11. rxn07587, EC 2.1.1.195
   S-Adenosyl-homocysteine + H+ + Cobalt-precorrin 6 → S-Adenosyl-L-methionine + Cobalt-precorrin 5B  (cytosol)

12. S-adenosyl-L-methionine:cobalt-factor-II C20-methyltransferase (rxn14270), EC 2.1.1.151
   S-Adenosyl-L-methionine + Cobalt-precorrin 2 ⇌ S-Adenosyl-homocysteine + Cobalt-factor III  (cytosol)

13. rxn07586, EC 3.7.1.12
   H+ + Acetaldehyde + Cobalt-precorrin 5B → H2O + Cobalt-precorrin 5  (cytosol)

14. Precorrin 8X 11,12-methylmutase (rxn03512), EC 5.4.1.2
   H+ + Precorrin 8 ⇌ Hydrogenobyrinate  (cytosol)

15. rxn06887, EC 6.3.5.9
   2 H2O + 2 ATP + 2 L-Glutamine + Hydrogenobyrinate ⇌ 2 ADP + 2 Phosphate + 2 L-Glutamate + 2 H+ + Hydrogenobyrinate diamide  (cytosol)

16. adenosylcobyric acid synthase (glutamine-hydrolysing) (rxn03540), EC 6.3.5.10
   4 H2O + 4 ATP + 4 L-Glutamine + Adenosyl cobyrinate diamide ⇌ 4 ADP + 4 Phosphate + 4 L-Glutamate + 4 H+ + Adenosylcobyric acid  (cytosol)

17. L-Glutamate:tRNA(Glu) ligase (AMP-forming) (rxn06937), EC 6.1.1.17, 6.1.1.24
   ATP + L-Glutamate + H+ + tRNA-Glu → PPi + AMP + L-Glutamyl-tRNA-Glu  (cytosol)

18. L-glutamate-semialdehyde: NADP+ (rxn06591), EC 1.2.1.70
   NADPH + H+ + L-Glutamyl-tRNA-Glu ⇌ NADP + L-Glutamate1-semialdehyde + tRNA-Glu  (cytosol)

19. (S)-4-Amino-5-oxopentanoate 4,5-aminomutase (rxn01629), EC 5.4.3.8
   5-Aminolevulinate ⇌ L-Glutamate1-semialdehyde  (cytosol)

20. rxn06979, EC 6.3.1.-
   2 H2O + 2 ATP + 2 L-Glutamine + Cobyrinate ⇌ 2 ADP + 2 Phosphate + 2 L-Glutamate + 2 H+ + Cob(II)yrinate diamide  (cytosol)

21. cob(II)yrinic acid-a,c-diamide:FMN oxidoreductase (rxn11650), EC 1.16.8.1
   FMNH2 + 2 Cob(II)yrinate diamide → FMN + 2 H+ + 2 Cob(I)yrinate diamide  (cytosol)

22. adenosylcobyric acid:(R)-1-aminopropan-2-yl phosphate ligase (rxn04384), EC 6.3.1.10
   ATP + (R)-1-Aminopropan-2-yl phosphate + Adenosylcobyric acid ⇌ ADP + Phosphate + 2 H+ + Adenosyl cobinamide phosphate  (cytosol)

23. Adenosyl cobinamide kinase (rxn03536), EC 2.7.1.156
   ADP + H+ + Adenosyl cobinamide phosphate → ATP + Adenosyl cobinamide  (cytosol)

24. ATP:cobinamide Cobeta-adenosyltransferase (rxn05029), EC 2.5.1.17
   Triphosphate + Adenosyl cobinamide → ATP + Cobinamide  (cytosol)

25. adenosylcobyric acid:(R)-1-aminopropan-2-ol ligase (ADP-forming) (rxn05054), EC 6.3.1.10
   ADP + Phosphate + H+ + Adenosyl cobinamide → ATP + 1-Aminopropan-2-ol + Adenosylcobyric acid  (cytosol)

26. Adenosyl cobinamide phosphate guanyltransferase (rxn03537), EC 2.7.7.62
   GTP + H+ + Adenosyl cobinamide phosphate ⇌ PPi + Adenosylcobinamide-GDP  (cytosol)

27. Adenosylcobalamin 5'-phosphate synthase (rxn03538), EC 2.7.8.26
   alpha-Ribazole + Adenosylcobinamide-GDP ⇌ GMP + Calomide  (cytosol)

28. cob(I)alamin adenosyltransferase (rxn08194), EC 2.5.1.17
   ATP + Cbl ⇌ Calomide + Triphosphate  (cytosol)

29. ATP:cob(I)yrinic acid-a,c-diamide Cobeta-adenosyltransferase (rxn03535), EC 2.5.1.17
   Triphosphate + Adenosyl cobyrinate diamide → ATP + Cob(I)yrinate diamide  (cytosol)

30. rxn04413, EC 2.7.1.156
   GDP + H+ + Adenosyl cobinamide phosphate → GTP + Adenosyl cobinamide  (cytosol)

31. Uroporphyrinogen-III carboxy-lyase (rxn02288), EC 4.1.1.37
   4 H+ + UroporphyrinogenIII ⇌ 4 CO2 + CoproporphyrinogenIII  (cytosol)

32. S-Adenosyl-L-methionine:uroporphyrin-III C-methyltransferase (rxn02056), EC 4.99.1.4
   2 H+ + Siroheme → Sirohydrochlorin + Fe2+  (cytosol)

33. S-Adenosyl-L-methionine:uroporphyrin-III C-methyltransferase (rxn02774), EC 1.3.1.76, 2.1.1.107
   NADH + H+ + Sirohydrochlorin → NAD + Precorrin 2  (cytosol)

34. Protoporphyrin ferro-lyase (rxn00224), EC 4.99.1.1
   Protoporphyrin + Fe2+ → Heme + 2 H+  (cytosol)

35. Nicotinate-nucleotide:dimethylbenzimidazole (rxn02897), EC 2.4.2.21
   Nicotinate ribonucleotide + Dimethylbenzimidazole ⇌ H+ + Niacin + alpha-Ribazole 5'-phosphate  (cytosol)

36. alpha-ribazole 5-phosphate phosphatase (rxn03150), EC 3.1.3.73
   H2O + alpha-Ribazole 5'-phosphate → Phosphate + H+ + alpha-Ribazole  (cytosol)

37. Uroporphyrinogen I carboxy-lyase (rxn03384), EC 4.1.1.37
   4 H+ + UroporphyrinogenI ⇌ 4 CO2 + CoproporphyrinogenI  (cytosol)

38. precorrin-6Y:NADP+ oxidoreductase (rxn03492), EC 1.3.1.54
   NADP + Precorrin 6B ⇌ NADPH + H+ + Precorrin 6A  (cytosol)

39. sirohydrochlorin cobalt-lyase (rxn04045), EC 4.99.1.3
   Cobalt-precorrin 2 → 2 H+ + Co2+ + Sirohydrochlorin  (cytosol)

40. precorrin-6A reductase (rxn04050), EC 1.3.1.54
   NADPH + H+ + Cobalt-precorrin 6 ⇌ NADP + Cobalt-precorrin 6B  (cytosol)

41. precorrin-8X methylmutase (rxn04052), EC 5.4.1.2
   Cobalt-precorrin 8 ⇌ Cobyrinate  (cytosol)

42. L-threonine-O-3-phosphate carboxy-lyase (rxn04385), EC 4.1.1.81
   H+ + L-Threonine phosphate → CO2 + (R)-1-Aminopropan-2-yl phosphate  (cytosol)